Gut microbiome atlas model msp_0653: Histidine metabolism
Organism: Muribaculaceae bacterium sp2 (metagenomic species pangenome msp_0653)
15 reactions.
The model file names no subsystems; reactions are grouped by the subsystem or pathway that their identifiers have in BiGG, VMH, KEGG or MetaCyc, so a group may be only a fragment of its pathway.

- ATP + PRPP -> PPi + Phosphoribosyl-ATP in the cytosol. 1-(5-Phospho-D-ribosyl)-ATP:pyrophosphate phosphoribosyl-transferase (EC 2.4.2.17), no gene assigned.
- H2O + Phosphoribosyl-ATP -> PPi + Phosphoribosyl-AMP in the cytosol. Phosphoribosyl-ATP pyrophosphohydrolase (EC 3.6.1.31), no gene assigned.
- H2O + Phosphoribosyl-AMP <-> phosphoribosylformiminoaicar-phosphate in the cytosol. 1-(5-phospho-D-ribosyl)-AMP 1,6-hydrolase (EC 3.5.4.19), no gene assigned.
- phosphoribosylformiminoaicar-phosphate <-> phosphoribulosylformimino-AICAR-phosphate in the cytosol. N-(5'-Phospho-D-ribosylformimino)-5-amino-1- (EC 5.3.1.16), no gene assigned.
- L-Glutamine + phosphoribulosylformimino-AICAR-phosphate -> L-Glutamate + H+ + D-erythro-imidazol-glycerol-phosphate + AICAR in the cytosol. Imidazole-glycerol-3-phosphate synthase (EC 2.4.2.-, 4.1.3.-, 4.3.2.10), no gene assigned.
- L-Glutamate + 5-Formiminotetrahydrofolate <-> Tetrahydrofolate + N-Formimino-L-glutamate in the cytosol. 5-Formiminotetrahydrofolate:L-glutamate N-formiminotransferase (EC 2.1.2.5), no gene assigned.
- 2-Oxoglutarate + L-histidinol-phosphate <-> L-Glutamate + imidazole acetol-phosphate in the cytosol. 5-Amino-2-oxopentanoate:2-oxoglutarate aminotransferase (EC 2.6.1.9), no gene assigned.
- D-erythro-imidazol-glycerol-phosphate -> H2O + imidazole acetol-phosphate in the cytosol. D-erythro-1-(Imidazol-4-yl)glycerol 3-phosphate hydro-lyase (EC 4.2.1.19), no gene assigned.
- ATP + beta-Alanine + L-Histidine -> PPi + AMP + Carnosine in the cytosol. L-Histidine:beta-alanine ligase (AMP-forming) (EC 6.3.2.11), no gene assigned.
- L-Histidine <-> NH3 + Urocanate in the cytosol. L-Histidine ammonia-lyase (EC 4.3.1.3), no gene assigned.
- H2O + 4-Imidazolone-5-propanoate -> N-Formimino-L-glutamate in the cytosol. 4-imidazolone-5-propanoate amidohydrolase (EC 3.5.2.7), no gene assigned.
- 4-Imidazolone-5-propanoate -> H2O + Urocanate in the cytosol. 4,5-Dihydro-4-oxo-5-imidazolepropanoate hydro-lyase (EC 4.2.1.49), no gene assigned.
- H2O + L-histidinol-phosphate -> Phosphate + H+ + L-Histidinol in the cytosol. L-Histidinol-phosphate phosphohydrolase (EC 3.1.3.15), no gene assigned.
- ATP + beta-Alanine + 1-Methylhistidine -> PPi + AMP + Anserine in the cytosol. N(pai)-Methyl-L-histidine:beta-alanine ligase (AMP-forming) (EC 3.4.13.20, 6.3.2.11), no gene assigned.
- H2O + NAD + Imidazole acetaldehyde -> NADH + 2 H+ + 4-Imidazoleacetate in the cytosol. Imidazole acetaldehyde:NAD+ oxidoreductase (EC 1.2.1.3), no gene assigned.